L-lysine degradation via saccharopine pathway in Drosophila virilis

Class: Amino-acid degradation. Proteins placed by automatic annotation (unreviewed entries).

Sub-pathway: glutaryl-CoA from L-lysine
Step 1 of 6: saccharopine dehydrogenase (NADP(+), L-lysine-forming) (EC 1.5.1.8); saccharopine dehydrogenase (NAD(+), L-glutamate-forming) (EC 1.5.1.9). Genes: Dvir\GJ16772 (Dvir_GJ16772, B4LSS5)
  L-saccharopine + NADP(+) + H2O = L-lysine + 2-oxoglutarate + NADPH + H(+) [RHEA:19373]
  L-saccharopine + NAD(+) + H2O = (S)-2-amino-6-oxohexanoate + L-glutamate + NADH + H(+) [RHEA:24520]

Not placed at a step:
Other members. Genes: Dvir\GJ23422 (Dvir_GJ23422, B4LXM4), Dvir\GJ23421 (Dvir_GJ23421, B4LXM5)
